# Protein processing in endoplasmic reticulum - Crocosphaera watsonii
KEGG pathway cwa04141
Organism: Crocosphaera watsonii (Prokaryotes > Bacteria > Cyanobacteriota > Crocosphaera)
Derived from the reference map by orthology, which does not show that the pathway is active here.
Class: Genetic Information Processing > Folding, sorting and degradation

Genes:
  CwatDRAFT_3711: Heat shock protein Hsp90:ATP-binding region, ATPase-like [K04079]
  CwatDRAFT_1965: Heat shock protein Hsp20 [K13993]
  CwatDRAFT_3795: Heat shock protein Hsp20 [K13993]
